# Butanoate metabolism - Bifidobacterium pseudolongum
KEGG pathway bpsp00650
Organism: Bifidobacterium pseudolongum (Prokaryotes > Bacteria > Actinomycetota > Bifidobacterium)
Projected from a reference pathway through KEGG orthologs, so not all of it need apply to this organism.
Class: Metabolism > Carbohydrate metabolism

[Reactions]
  Succinate <=> Fumarate. Quinone + Succinate <=> Hydroquinone + Fumarate (R02164, EC 1.3.5.1). Catalysed by succinate dehydrogenase flavoprotein subunit: AH67_05830; succinate dehydrogenase iron-sulfur subunit: AH67_05835.
  Pyruvate => Acetyl-CoA. Acetyl-CoA + Formate <=> CoA + Pyruvate (R00212, EC 2.3.1.54). Catalysed by formate C-acetyltransferase: AH67_05905.
  Pyruvate => (S)-2-Acetolactate. (S)-2-Acetolactate + CO2 <=> 2 Pyruvate (R00226, EC 2.2.1.6). Catalysed by acetolactate synthase I/II/III large subunit: AH67_01435; acetolactate synthase I/III small subunit: AH67_01430.
  Butanal => Butanoyl-CoA. Butanal + CoA + NAD+ <=> Butanoyl-CoA + NADH + H+ (R01172, EC 1.2.1.10). Catalysed by acetaldehyde dehydrogenase / alcohol dehydrogenase: AH67_02055.
